Organism: Kibdelosporangium aridum. Proteins placed by automatic annotation (unreviewed entries).

Sub-pathway: glycine from L-serine
Step 1 of 1: glycine hydroxymethyltransferase (EC 2.1.2.1). Genes: glyA (SAMN05661093_08951, A0A1W2FTA4), glyA (SAMN05661093_10607, A0A1W2FYT1), glyA (SAMN05661093_03744, A0A1Y5XK76), glyA (SAMN05661093_06270, A0A1Y5XW36)
  (6R)-5,10-methylene-5,6,7,8-tetrahydrofolate + glycine + H2O = (6S)-5,6,7,8-tetrahydrofolate + L-serine [RHEA:15481]

Pathway: glycine biosynthesis (amino-acid biosynthesis) in Kibdelosporangium aridum.
